Pathway: Bacterial secretion system - Roseovarius pelagicus
KEGG pathway rpel03070
Organism: Roseovarius pelagicus (Prokaryotes > Bacteria > Alphaproteobacteria > Roseovarius)
The steps and any description are KEGG's general ones. This genome's genes are matched to them by orthology.
Class: Environmental Information Processing > Membrane transport

## Genes
  N7U68_16675: TolC family outer membrane protein [K12340]
  secD (N7U68_16875): protein translocase subunit SecD [K12257]
  secE (N7U68_07335): preprotein translocase subunit SecE [K03073]
  secG (N7U68_06010): preprotein translocase subunit SecG [K03075]
  secY (N7U68_07130): preprotein translocase subunit SecY [K03076]
  yajC (N7U68_16870): preprotein translocase subunit YajC [K03210]
  secA (N7U68_12425): preprotein translocase subunit SecA [K03070; EC 7.4.2.8]
  ftsY (N7U68_11960): signal recognition particle-docking protein FtsY [K03110]
  secB (N7U68_12150): protein-export chaperone SecB [K03071]
  ffh (N7U68_09520): signal recognition particle protein [K03106; EC 3.6.5.4]
  N7U68_02340: twin-arginine translocase TatA/TatE family subunit [K03116]
  tatB (N7U68_02345): Sec-independent protein translocase protein TatB [K03117]
  tatC (N7U68_02350): twin-arginine translocase subunit TatC [K03118]
  N7U68_20790: TrbC/VirB2 family protein [K03197]
  N7U68_20795: VirB3 family type IV secretion system protein [K03198]
  N7U68_20815: type IV secretion system protein [K03200]
  N7U68_20825: TrbG/VirB9 family P-type conjugative transfer protein [K03204]
  N7U68_20850: type IV secretion system protein [K03201]
  N7U68_20820: type IV secretion system protein [K03203]
  N7U68_20830: conjugal transfer protein [K03195]
  N7U68_20800: type IV secretion system DNA-binding domain-containing protein [K03199; EC 7.4.2.8]
  N7U68_20835: ATPase, T2SS/T4P/T4SS family [K03196; EC 7.4.2.8]
  N7U68_20915: type IV secretory system conjugative DNA transfer family protein [K03205; EC 7.4.2.8]
